MapMan bin: RNA processing > RNA modification > thiolation > CTU1-URM1 pathway > adenylyltransferase (CNX5)
Species: Spirodela polyrhiza
Database: MapMan bin assignment (PLAZA 5.0)
Identifier: 16.5.5.1.3
Parent bin: RNA processing > RNA modification > thiolation > CTU1-URM1 pathway

Genes assigned to this bin (1):
- Spipo25G0006600
